Organism: Rubellimicrobium rubrum. Proteins placed by automatic annotation (unreviewed entries).

Sub-pathway: S-adenosyl-L-methionine from L-methionine
Step 1 of 1: methionine adenosyltransferase (EC 2.5.1.6). Genes: metK (FHG66_12360, A0A5C4MSG9)
  L-methionine + ATP + H2O = S-adenosyl-L-methionine + phosphate + diphosphate [RHEA:21080]

Pathway: S-adenosyl-L-methionine biosynthesis (amino-acid biosynthesis) in Rubellimicrobium rubrum.
